# Bordetella pertussis Tohama I

Carbohydrate-active enzymes of this genome, by CAZy family (locus or protein name [GenBank protein]).
Taxonomy ID: 257313
Lineage: cellular organisms; Bacteria; Pseudomonadati; Pseudomonadota; Betaproteobacteria; Burkholderiales; Alcaligenaceae; Bordetella; Bordetella pertussis
Glycoside Hydrolases (GH) in 19 proteins; GlycosylTransferases (GT) in 32 proteins; Carbohydrate Esterases (CE) in 2 proteins; Carbohydrate-Binding Modules (CBM) in 4 proteins

GH3
  BP2080 (NagZ) [CAE42358.1]
GH13
  BP1329 [CAE41622.1]
  BP1323 [CAE41617.1]
GH23
  BP3060 [CAE43329.1]
  BP1061 [CAE41360.1]
GH23+CBM50+CBM50
  BP3214 [CAE43480.1]
GH24
  BP3356 [CAE43621.1]
GH31
  BP2815 [CAE43088.1]
GH73
  BP1381 (FlgJ) [CAE41672.1]
GH102
  BP3268 [CAE43534.1]
GH103
  BP0959 (MltB) [CAE41261.1]
  BP1746 [CAE42032.1]
GHnc
  BP2015 [CAE42295.1]
  BP0689 [CAE41000.1]
  BP1846 [CAE42132.1]
GT2
  BP3238 [CAE43504.1]
  BP1620 [CAE41909.1]
  BP2329 [CAE42602.1]
  BP0399 [CAE44730.1]
  BP1942 (HmsR) [CAE42224.1]
GT4
  BP3145 [CAE43412.1]
  BP3143 [CAE43410.1]
  BP3727 [CAE43984.1]
  BP3671 [CAE43928.1]
  BP3069 [CAE43338.1]
  BP3147 [CAE43414.1]
  BP3144 [CAE43411.1]
  BP2328 [CAE42601.1]
  BP2331 [CAE42604.1]
  BP2325 [CAE42598.1]
  BP0089 (BplE) [CAE40467.1]
  BP1626 (WbpT) [CAE41913.1]
  BP0086 (BplH) [CAE40464.1]
GT9
  BP2322 (WaaF) [CAE42595.1]
  BP0094 (RfaC) [CAE40472.1]
GT19
  BP1432 (LpxB) [CAE41722.1]
GT28
  BP3023 (MurG) [CAE43294.1]
GT30
  BP0095 (KdtA) [CAE40473.1]
GT51
  BP2754 (Pbp) [CAE43029.1]
  BP3655 [CAE43912.1]
  BP0905 (MrcA) [CAE41207.1]
  BP0326 (MtgA) [CAE40703.1]
GT104
  BP2011 [CAE42291.1]
GT107+GT107
  BP1631 (WcbA) [CAE41918.1]
GT119
  BP3024 (FtsW) [CAE43295.1]
  BP0378 (MrdB) [CAE44710.1]
GT121
  BP2486 [CAE42758.1]
CE4+GH153
  BP1943 (HmsF) [CAE42225.1]
CE11
  BP3017 (LpxC) [CAE43288.1]
CBM48+GH13
  BP1326 [CAE41619.1]
  BP1328 (GlgB) [CAE41621.1]
  BP1327 (GlgX) [CAE41620.1]